EMBL GEMs bacterium 336 3: Coenzymes and prosthetic groups
Organism: bacterium 336 3
3 reactions and 2 genes.
The model file names no subsystems; reactions are grouped by the subsystem or pathway that their identifiers have in BiGG, VMH, KEGG or MetaCyc, so a group may be only a fragment of its pathway.

reaction | equation | compartment | EC | gene rule | PMID
UPP3MT_2: Uroporphyrinogen methyltransferase | 2 S-Adenosyl-L-methionine + Uroporphyrinogen III -> 2 S-Adenosyl-L-homocysteine + 2 H+ + Dihydrosirohydrochlorin | cytosol | 2.1.1.107 | WP_054042233.1 | -
SHCHD2_1: Sirohydrochlorin dehydrogenase  NAD | NAD+ + Dihydrosirohydrochlorin -> H+ + NADH + Sirohydrochlorin | cytosol | 1.3.1.76 | WP_082353787.1 | -
SHCHF_2: Sirohydrochlorin ferrochetalase | Fe2+ + Sirohydrochlorin -> 2 H+ + Siroheme | cytosol | 4.99.1.4 | - | -